Organism: Buttiauxella warmboldiae. Proteins placed by automatic annotation (unreviewed entries).

Sub-pathway: D-xylulose 5-phosphate from L-arabinose (bacterial route)
Step 1 of 3: L-arabinose isomerase (EC 5.3.1.4). Genes: araA (EHN07_12400, A0A3N5E801)
  beta-L-arabinopyranose = L-ribulose [RHEA:14821]
Step 2 of 3: ribulokinase (EC 2.7.1.16). Genes: araB (EHN07_12395, A0A3N5DFS6)
  L-ribulose + ATP = L-ribulose 5-phosphate + ADP + H(+) [RHEA:22072]
  D-ribulose + ATP = D-ribulose 5-phosphate + ADP + H(+) [RHEA:17601]
Step 3 of 3: L-ribulose-5-phosphate 4-epimerase (EC 5.1.3.4). Genes: araD (EHN07_12405, A0A3N5E3L9)
  L-ribulose 5-phosphate = D-xylulose 5-phosphate [RHEA:22368]

Pathway: L-arabinose degradation via L-ribulose (carbohydrate degradation) in Buttiauxella warmboldiae.
